One subsystem of EMBL GEMs Hathewaya proteolytica DSM 3090, a genome-scale metabolic model of Hathewaya proteolytica DSM 3090: 13 reactions and 18 genes.
The model file names no subsystems; reactions are grouped by the subsystem or pathway that their identifiers have in BiGG, VMH, KEGG or MetaCyc, so a group may be only a fragment of its pathway.

- D-Glycerate 2-phosphate <=> H2O + Phosphoenolpyruvate in the cytosol. Enolase (EC 4.2.1.11), encoded by WP_072903456.1.
- ADP + H+ + Phosphoenolpyruvate => ATP + Pyruvate in the cytosol. Pyruvate kinase (EC 2.7.1.40), encoded by WP_072903404.1.
- NAD+ + Dihydrolipolprotein => H+ + NADH + Lipoylprotein in the cytosol. Glycine-cleavage complex (EC 1.8.1.4), encoded by WP_072904490.1 or (WP_072904490.1 and WP_072904492.1 and WP_072904493.1 and WP_072904494.1).
- D-Glycerate 2-phosphate <=> 3-Phospho-D-glycerate in the cytosol. Phosphoglycerate mutase (EC 5.4.2.12), encoded by WP_072903172.1 or WP_072903455.1 or WP_072904223.1.
- 3-Phospho-D-glycerate + ATP <=> 3-Phospho-D-glyceroyl phosphate + ADP in the cytosol. Phosphoglycerate kinase (EC 2.7.2.3), encoded by WP_072903453.1.
- Glyceraldehyde 3-phosphate + NAD+ + Phosphate <=> 3-Phospho-D-glyceroyl phosphate + H+ + NADH in the cytosol. Glyceraldehyde-3-phosphate dehydrogenase (EC 1.2.1.59), encoded by WP_072903452.1.
- D-Fructose 1,6-bisphosphate <=> Dihydroxyacetone phosphate + Glyceraldehyde 3-phosphate in the cytosol. Fructose-bisphosphate aldolase (EC 4.1.2.13), encoded by WP_072903341.1.
- Dihydroxyacetone phosphate <=> Glyceraldehyde 3-phosphate in the cytosol. Triose-phosphate isomerase (EC 5.3.1.1), encoded by WP_072903454.1.
- D-Fructose 1,6-bisphosphate + H2O => D-Fructose 6-phosphate + Phosphate in the cytosol. Fructose-bisphosphatase (EC 3.1.3.11), encoded by WP_072904110.1.
- ATP + D-Fructose 6-phosphate => ADP + D-Fructose 1,6-bisphosphate + H+ in the cytosol. Phosphofructokinase (EC 2.7.1.11), encoded by WP_072903403.1.
- D-Glucose 6-phosphate <=> D-Fructose 6-phosphate in the cytosol. Glucose-6-phosphate isomerase (EC 5.3.1.9), encoded by WP_072901953.1.
- D-Glucose 6-phosphate + H2O => D-Glucose + Phosphate in the cytosol. Glucose-6-phosphate phosphatase (EC 3.1.3.9), encoded by WP_072901414.1.
- ATP + D-Glucose => ADP + D-Glucose 6-phosphate + H+ in the cytosol. Hexokinase (D-glucose:ATP) (EC 2.7.1.2), encoded by WP_084671993.1.

Genes: WP_072903456.1, WP_072903341.1, WP_072904110.1, WP_072901414.1, WP_072903452.1, WP_072904490.1, WP_072904492.1, WP_072904493.1, WP_072904494.1, WP_084671993.1, WP_072903403.1, WP_072901953.1, WP_072903453.1, WP_072903172.1, WP_072903455.1, WP_072904223.1, WP_072903404.1, WP_072903454.1

Subsystem: Glycolysis / Gluconeogenesis